Caprolactam degradation - Pseudomonas lalucatii
KEGG pathway plau00930
Organism: Pseudomonas lalucatii (Prokaryotes > Bacteria > other Gammaproteobacteria > Pseudomonas)
Projected from a reference pathway through KEGG orthologs, so not all of it need apply to this organism.
Only part of this genome's gene assignments is listed here.
Class: Metabolism > Xenobiotics biodegradation and metabolism

[Reactions]
* 5-Carboxy-2-pentenoyl-CoA => (3S)-3-Hydroxyadipyl-CoA. 5-Carboxy-2-pentenoyl-CoA + H2O <=> (3S)-3-Hydroxyadipyl-CoA (R06942, EC 4.2.1.17). Catalysed by enoyl-CoA hydratase: I0D68_15300, I0D68_20325.
* Cyclohexyl isocyanide => N-Cyclohexylformamide. N-Cyclohexylformamide <=> Cyclohexyl isocyanide + H2O (R05771, EC 4.2.1.103). Catalysed by cyclohexyl-isocyanide hydratase: I0D68_03750.
